D-tagatose 6-phosphate degradation in Helcococcus kunzii ATCC 51366

Class: Carbohydrate metabolism. Proteins placed by automatic annotation (unreviewed entries).

Sub-pathway: D-glyceraldehyde 3-phosphate and glycerone phosphate from D-tagatose 6-phosphate
Step 1 of 2: tagatose-6-phosphate kinase (EC 2.7.1.144). Genes: HMPREF9709_00030 (H3NL19), HMPREF9709_01470 (H3NQ59), HMPREF9709_01482 (H3NQ71)
  D-tagatofuranose 6-phosphate + ATP = D-tagatofuranose 1,6-bisphosphate + ADP + H(+) [RHEA:12420]
Step 2 of 2: tagatose-bisphosphate aldolase (EC 4.1.2.40). Genes: lacD (HMPREF9709_01472, H3NQ61)
  D-tagatofuranose 1,6-bisphosphate = D-glyceraldehyde 3-phosphate + dihydroxyacetone phosphate [RHEA:22948]
